A KEGG organism pathway
Organism: Corynebacterium ulcerans 809 (Prokaryotes > Bacteria > Actinomycetota > Corynebacterium)
Projected from a reference pathway through KEGG orthologs, so not all of it need apply to this organism.

Reactions
- L-Methionine => S-Adenosyl-L-methionine. Orthophosphate + Diphosphate + S-Adenosyl-L-methionine <=> ATP + L-Methionine + H2O (R00177, EC 2.5.1.6). Catalysed by S-adenosylmethionine synthetase: metK (CULC809_01224).
- 3-Dehydroshikimate => 3,5-Dehydroshikimate. 3-Dehydroshikimate + NADP+ <=> 3,5-Dehydroshikimate + NADPH + H+ (R12885, EC 1.1.1.25). Catalysed by shikimate dehydrogenase: skd (CULC809_00847).

This pathway is Biosynthesis of various plant secondary metabolites - Corynebacterium ulcerans 809.
KEGG pathway cuc00999
Class: Metabolism > Biosynthesis of other secondary metabolites
